Protein modification > phosphorylation > AGC protein kinase superfamily > protein kinase (MAST)
Populus trichocarpa, MapMan bin assignment (PLAZA 5.0)

Identifier: 18.4.6.1
Parent bin: Protein modification > phosphorylation > AGC protein kinase superfamily

Genes assigned to this bin (5):
LOC18096579, LOC7462516, LOC7481822, LOC7482184, LOC7486714
